Organism: Arabidopsis thaliana
Source: MapMan bin assignment (MapMan store resource 532)

Genes assigned to this bin (1):
- AT1G43860 (sequence-specific DNA binding transcription factor)

MapMan bin: Protein biosynthesis > ribosome biogenesis > large ribosomal subunit (LSU) > LSU processome > 60S ribosomal subunit cytoplasmic maturation > maturation factor (Sdo1)
Identifier: 17.1.2.2.3.5
Parent bin: Protein biosynthesis > ribosome biogenesis > large ribosomal subunit (LSU) > LSU processome > 60S ribosomal subunit cytoplasmic maturation
